Organism: Pseudocercospora fuligena. Proteins placed by automatic annotation (unreviewed entries).

Sub-pathway: L-histidine from 5-phospho-alpha-D-ribose 1-diphosphate
Step 1 of 9: ATP phosphoribosyltransferase (EC 2.4.2.17). Genes: HII31_10479 (A0A8H6RC27)
  1-(5-phospho-beta-D-ribosyl)-ATP + diphosphate = 5-phospho-alpha-D-ribose 1-diphosphate + ATP [RHEA:18473]
Step 3 of 9: phosphoribosyl-AMP cyclohydrolase (EC 3.5.4.19); phosphoribosyl-ATP diphosphatase (EC 3.6.1.31); histidinol dehydrogenase (EC 1.1.1.23). Genes: HII31_05944 (A0A8H6VHL8)
  1-(5-phospho-beta-D-ribosyl)-5'-AMP + H2O = 1-(5-phospho-beta-D-ribosyl)-5-[(5-phospho-beta-D-ribosylamino)methylideneamino]imidazole-4-carboxamide [RHEA:20049]
  1-(5-phospho-beta-D-ribosyl)-ATP + H2O = 1-(5-phospho-beta-D-ribosyl)-5'-AMP + diphosphate + H(+) [RHEA:22828]
  L-histidinol + 2 NAD(+) + H2O = L-histidine + 2 NADH + 3 H(+) [RHEA:20641]
Step 4 of 9: 1-(5-phosphoribosyl)-5-[(5-phosphoribosylamino)methylideneamino]imidazole-4-carboxamide isomerase (EC 5.3.1.16). Genes: HII31_05728 (A0A8H6RL49)
  1-(5-phospho-beta-D-ribosyl)-5-[(5-phospho-beta-D-ribosylamino)methylideneamino]imidazole-4-carboxamide = 5-[(5-phospho-1-deoxy-D-ribulos-1-ylimino)methylamino]-1-(5-phospho-beta-D-ribosyl)imidazole-4-carboxamide [RHEA:15469]
Step 5 of 9: imidazole glycerol-phosphate synthase (EC 4.3.2.10); glutaminase (EC 3.5.1.2). Genes: HII31_07910 (A0A8H6RGP2)
  5-[(5-phospho-1-deoxy-D-ribulos-1-ylimino)methylamino]-1-(5-phospho-beta-D-ribosyl)imidazole-4-carboxamide + L-glutamine = D-erythro-1-(imidazol-4-yl)glycerol 3-phosphate + 5-amino-1-(5-phospho-beta-D-ribosyl)imidazole-4-carboxamide + L-glutamate + H(+) [RHEA:24793]
  L-glutamine + H2O = L-glutamate + NH4(+) [RHEA:15889]
Step 6 of 9: imidazoleglycerol-phosphate dehydratase (EC 4.2.1.19). Genes: HII31_06821 (A0A8H6RFY8)
  D-erythro-1-(imidazol-4-yl)glycerol 3-phosphate = 3-(imidazol-4-yl)-2-oxopropyl phosphate + H2O [RHEA:11040]
Step 8 of 9: histidinol-phosphatase (EC 3.1.3.15). Genes: HII31_03702 (A0A8H6VJS2)
  L-histidinol phosphate + H2O = L-histidinol + phosphate [RHEA:14465]

Pathway: L-histidine biosynthesis (amino-acid biosynthesis) in Pseudocercospora fuligena.
